EMBL GEMs Chondromyces apiculatus DSM 436: Nitrogen metabolism
Organism: Chondromyces apiculatus DSM 436
13 reactions and 11 genes.
The model file names no subsystems; reactions are grouped by the subsystem or pathway that their identifiers have in BiGG, VMH, KEGG or MetaCyc, so a group may be only a fragment of its pathway.

- Agmatine + H2O -> H+ + Ammonium + N-Carbamoylputrescine in the cytosol. Agmatine deaminase (EC 3.5.3.12), encoded by WP_052375634.1.
- 2 H+ + 2 H2O + N-Carbamoylputrescine -> Bicarbonate + Ammonium + Putrescine in the cytosol. N-carbamoylputrescine amidohydrolase, encoded by WP_044249892.1.
- Allantoin + H2O -> Allantoate + H+ in the cytosol. Allantoinase (EC 3.5.2.5), encoded by WP_044241336.1 or WP_044251986.1 or WP_052376346.1 or WP_081865385.1.
- CO2 + 5,10-Methylenetetrahydrofolate + Nicotinamide adenine dinucleotide - reduced + Ammonium -> Glycine + Nicotinamide adenine dinucleotide + 5,6,7,8-Tetrahydrofolate in the cytosol. GLYCL 2 (EC 2.1.2.10), encoded by WP_044248974.1.
- CO2 + H2O <-> Carbonic acid in the cytosol. Carboxylic acid dissociation, encoded by WP_044235460.1 or WP_052376441.1.
- Menaquinol 8 [cytosol] + Nitrate [periplasm] -> Menaquinone 8 [cytosol] + H2O [periplasm] + Nitrite [periplasm]. Nitrate reductase (Menaquinol-8) (periplasm) (EC 1.7.99.4), no gene assigned.
- 3 Ubiquinol-8 [cytosol] + 2 H+ [periplasm] + Nitrite [periplasm] -> 3 Ubiquinone-8 [cytosol] + 2 H2O [periplasm] + Ammonium [periplasm]. Nitrite Reductase (Ubiquinole-8, periplasm), no gene assigned.
- 3 Menaquinol 8 [cytosol] + 2 H+ [periplasm] + Nitrite [periplasm] -> 3 Menaquinone 8 [cytosol] + 2 H2O [periplasm] + Ammonium [periplasm]. Nitrite Reductase (Menaquinole-8, periplasm), no gene assigned.
- Nicotinamide adenine dinucleotide - reduced + 2 Nitric oxide + 2 O2 -> H+ + Nicotinamide adenine dinucleotide + 2 Nitrate in the cytosol. Nitric oxide dioxygenase (EC 1.14.12.17), encoded by WP_044246122.1.
- 2 H+ + Nitrate + 2 Reduced ferredoxin -> H2O + Nitrite + 2 Oxidized ferredoxin in the cytosol. Ferredoxin-nitrate reductase (EC 1.7.7.2), encoded by WP_044244036.1.
- 4 H+ [cytosol] + Nitrate [cytosol] + 2 Ferrocytochrome C [cytosol] -> H2O [cytosol] + Nitrite [cytosol] + 2 H+ [periplasm] + 2 Ferricytochrome c [cytosol]. Nitrate reductase (Cytochrome c) periplasmic, no gene assigned.
- Nicotinamide adenine dinucleotide phosphate - reduced + 2 Nitric oxide + 2 O2 -> H+ + Nicotinamide adenine dinucleotide phosphate + 2 Nitrate in the cytosol. Nitric oxide dioxygenase (EC 1.14.12.17), encoded by WP_044246122.1.
- 2 H+ + H2O + (-)-Ureidoglycolate -> CO2 + Glyoxylate + 2 Ammonium in the cytosol. Ureidoglycolate hydrolase (EC 3.5.3.19), no gene assigned.

Genes: WP_052375634.1, WP_044241336.1, WP_044251986.1, WP_052376346.1, WP_081865385.1, WP_044249892.1, WP_044248974.1, WP_044235460.1, WP_052376441.1, WP_044244036.1, WP_044246122.1